One subsystem of Path2Models BMID000000140638, a genome-scale metabolic model of Nematostella vectensis: 6 reactions and 2 genes.
The model assigns no subsystems; reactions are grouped by the KEGG pathway of their KEGG reaction, so a group may be only a fragment of its pathway. Arrows are two-way because the pipeline did not curate directions.

- hydrogen peroxide + 1-methyluric acid <=> 1-methyl-7H-xanthine + H2O + dioxygen in the intracellular. 1-methylxanthine:oxygen oxidoreductase (EC 1.17.3.2), encoded by NEMVE_v1g192610.
- 2 H2O + 1,3,7-trimethyluric acid + dioxygen <=> CO(2) + hydrogen peroxide + 3,6,8-Trimethylallantoin in the intracellular. R07981 (EC 1.7.3.3), encoded by NEMVE_v1g175574.
- H2O + dioxygen + theobromine <=> hydrogen peroxide + 3,7-dimethyluric acid in the intracellular. 3,7-dimethylxanthine:oxygen oxidoreductase (EC 1.17.3.2), encoded by NEMVE_v1g192610.
- H2O + dioxygen + 7-methylxanthine <=> hydrogen peroxide + 7-methylurate in the intracellular. 7-methylxanthine:oxygen oxidoreductase (EC 1.17.3.2), encoded by NEMVE_v1g192610.
- H2O + dioxygen + 1,7-dimethylxanthine <=> hydrogen peroxide + 1,7-dimethyluric acid in the intracellular. 1,7-dimethylxanthine:oxygen oxidoreductase (EC 1.17.3.2), encoded by NEMVE_v1g192610.
- 1,7-dimethylxanthine <=> 1,7-dimethyluric acid in the intracellular. R07945 (EC 1.14.14.1), encoded by NEMVE_v1g192610.

Genes: NEMVE_v1g192610, NEMVE_v1g175574

Subsystem: Caffeine metabolism